One subsystem of EMBL GEMs Lactobacillus brantae DSM 23927, a genome-scale metabolic model of Lactobacillus brantae DSM 23927: 3 reactions and 4 genes.
The model file names no subsystems; reactions are grouped by the subsystem or pathway that their identifiers have in BiGG, VMH, KEGG or MetaCyc, so a group may be only a fragment of its pathway.

reaction | equation | compartment | EC | gene rule | PMID
Methylglyoxal synthase | Dihydroxyacetone phosphate => Methylglyoxal + Phosphate | cytosol | 4.2.3.3 | WP_057894080.1 (can also be spontaneous) | -
Aldose reductase (methylglyoxal) | H+ + Methylglyoxal + Nicotinamide adenine dinucleotide phosphate - reduced => Acetol + Nicotinamide adenine dinucleotide phosphate | cytosol | 1.1.1.- | WP_057894254.1 or WP_057895083.1 | -
L-Lactaldehyde:NADP+ 1-oxidoreductase | H+ + Methylglyoxal + Nicotinamide adenine dinucleotide phosphate - reduced => L-Lactaldehyde + Nicotinamide adenine dinucleotide phosphate | cytosol | 1.2.1.49 | WP_057894751.1 | -

Genes: WP_057894254.1, WP_057895083.1, WP_057894751.1, WP_057894080.1

Subsystem: Methylglyoxal Metabolism